# RNA processing > organelle machinery > pre-mRNA splicing > plastidial RNA splicing > splicing factor (HPE1)

Organism: Vaccinium macrocarpon
Source: MapMan bin assignment (PLAZA 5.0)

Genes assigned to this bin (1):
- vmacro16278

Identifier: 16.11.4.1.6
Parent bin: RNA processing > organelle machinery > pre-mRNA splicing > plastidial RNA splicing
